Organism: Oryza punctata
Source: OpunctataCyc enzyme list, placed on PMN pathways by enzyme name (computationally predicted pathway/genome database)

Steps:
1. S-adenosyl-L-methionine + O-phosphoethanolamine => H+ + S-adenosyl-L-homocysteine + N-methylethanolamine phosphate (EC 2.1.1.103)
   enzyme: phosphoethanolamine N-methyltransferase, encoded by OPUNC01G35960, OPUNC10G11620, OPUNC05G12620, OPUNC05G22270, OPUNC06G23050, OPUNC01G27380
2. H+ + N-methylethanolamine phosphate + CTP => CDP-N-methylethanolamine + diphosphate (EC 2.7.7.57)
   no enzyme is linked to this step in the database
3. CDP-N-methylethanolamine + a 1,2-diacyl-sn-glycerol => a phosphatidyl-N-methylethanolamine + CMP + H+ (EC 2.7.8)
   no enzyme is linked to this step in the database
4. S-adenosyl-L-methionine + a phosphatidyl-N-methylethanolamine => a phosphatidyl-N-dimethylethanolamine + H+ + S-adenosyl-L-homocysteine (EC 2.1.1.71)
   enzyme: phosphatidyl-N-methylethanolamine N-methyltransferase, encoded by OPUNC02G21710
5. S-adenosyl-L-methionine + a phosphatidyl-N-dimethylethanolamine => a phosphatidylcholine + S-adenosyl-L-homocysteine + H+ (EC 2.1.1.71)
   no enzyme is linked to this step in the database

Genes (7): OPUNC01G35960, OPUNC10G11620, OPUNC05G12620, OPUNC05G22270, OPUNC06G23050, OPUNC01G27380, OPUNC02G21710

The pathway described above is: phosphatidylcholine biosynthesis III

Identifier: PWY4FS-3
Pathway class: Phosphatidylcholine Biosynthesis
Evidence in the reference record: experimental
References: PMID 16666464, 16666397, 7998981

Summary (from the reference record of this pathway):
Phosphatidylcholine is one of the major constituents of membrane phospholipids (see superpathway of phospholipid biosynthesis II (plants)). The phosphatidylcholine biosynthetic pathways vary among different organisms. There are at least four alternative routes have been reported in plants. Two additional routes were reported in animals[PMID 438165] and bacteria[PMID 10858449]. 1) The Kennedy pathway (phosphatidylcholine biosynthesis I) depends on choline kinase and on the availability of choline. 2) The second pathway (phosphatidylcholine biosynthesis II) depends on three consecutive N-methylation steps that are carried out on phospho-bases, phosphoethanolamine, phospho-N-methylethanolamine, and phospho-N-dimethylethanolamine. 3) The third pathway (depicted here) depends on an initial N-methylation with phospho-base phosphoethanolamine, and followed by two downstream N-methylations on phosphatidyl-bases, phosphatidyl-N-methylethanolamine and phosphatidyl-N-dimethylethanolamine. In plants, phosphatidyl-N-methylethanolamine is believed to be derived from CDP-methylethanolamine, whereas in animals, it is a direct methylation product from phosphatidylethanolamine[PMID 438165]. 4) The forth pathway (phosphatidylcholine biosynthesis IV) depends on two N-methylations with phospho-base phosphoethanolamine and phospho-N-methylethanolamine, followed by a downstream N-methylation on phosphatidyl-base phosphatidyl-N-dimethylethanolamine. Radio tracer experiments with crude cell extracts suggested such a pathway in soybean and carrot [PMID 16666464].
